Organism: Aurantimonas aggregata. Proteins placed by automatic annotation (unreviewed entries).

Sub-pathway: 3-deoxy-D-manno-octulosonate from D-ribulose 5-phosphate
Step 2 of 3: 3-deoxy-8-phosphooctulonate synthase (EC 2.5.1.55). Genes: kdsA (GTW51_15715, A0A6L9MKQ9)
  D-arabinose 5-phosphate + phosphoenolpyruvate + H2O = 3-deoxy-alpha-D-manno-2-octulosonate-8-phosphate + phosphate [RHEA:14053]

Pathway: 3-deoxy-D-manno-octulosonate biosynthesis (carbohydrate biosynthesis) in Aurantimonas aggregata.
